Chromatin organisation > post-translational histone modification > PRC1 bifunctional histone ubiquitination and methylation reader complex > associated factors > methylation reader (Alfin)
Citrus clementina, MapMan bin assignment (PLAZA 5.0)

Identifier: 12.3.6.2.2
Parent bin: Chromatin organisation > post-translational histone modification > PRC1 bifunctional histone ubiquitination and methylation reader complex > associated factors

Genes assigned to this bin (6):
- LOC18036094 (PHD finger protein ALFIN-LIKE 4)
- LOC18039068 (PHD finger protein ALFIN-LIKE 1)
- LOC18042286 (PHD finger protein ALFIN-LIKE 7)
- LOC18042287 (PHD finger protein ALFIN-LIKE 7)
- LOC18045105 (PHD finger protein ALFIN-LIKE 2)
- LOC18055740 (PHD finger protein ALFIN-LIKE 4)
